RNA biosynthesis > RNA polymerase II-dependent transcription > transcription co-activation > MEDIATOR complex > tail module > component MED16
Punica granatum, MapMan bin assignment (PLAZA 5.0)

Identifier: 15.3.4.4.3.6
Parent bin: RNA biosynthesis > RNA polymerase II-dependent transcription > transcription co-activation > MEDIATOR complex > tail module

Genes assigned to this bin (1):
- PGR004G0168
